Valine, leucine and isoleucine degradation - Streptomyces lividans
KEGG pathway slv00280
Organism: Streptomyces lividans (Prokaryotes > Bacteria > Actinomycetota > Streptomyces)
Derived from the reference map by orthology, which does not show that the pathway is active here.
Class: Metabolism > Amino acid metabolism

Leucine degradation, leucine => acetoacetate + acetyl-CoA (module M00036, partly present):
Step 1: L-Leucine <=> 4-Methyl-2-oxopentanoate. L-Leucine + 2-Oxoglutarate <=> 4-Methyl-2-oxopentanoate + L-Glutamate (R01090, EC 2.6.1.42). Catalysed by branched-chain amino acid aminotransferase: ilvE (SLIV_10890), SLIV_30020.
Step 2: 4-Methyl-2-oxopentanoate + Enzyme N6-(lipoyl)lysine => [Dihydrolipoyllysine-residue (2-methylpropanoyl)transferase] S-(3-methylbutanoyl)dihydrolipoyllysine. 4-Methyl-2-oxopentanoate + Thiamin diphosphate <=> 3-Methyl-1-hydroxybutyl-ThPP + CO2 (R07601, EC 1.2.4.4). Catalysed by 2-oxoisovalerate dehydrogenase E1 component subunit alpha: SLIV_19120, SLIV_19195; 2-oxoisovalerate dehydrogenase E1 component subunit beta: bkdB (SLIV_19125), pdhB (SLIV_19200). Then: 3-Methyl-1-hydroxybutyl-ThPP + Enzyme N6-(lipoyl)lysine <=> [Dihydrolipoyllysine-residue (2-methylpropanoyl)transferase] S-(3-methylbutanoyl)dihydrolipoyllysine + Thiamin diphosphate (R07602, EC 1.2.4.4). Catalysed by 2-oxoisovalerate dehydrogenase E1 component subunit alpha: SLIV_19120, SLIV_19195; 2-oxoisovalerate dehydrogenase E1 component subunit beta: bkdB, pdhB.
Step 3: [Dihydrolipoyllysine-residue (2-methylpropanoyl)transferase] S-(3-methylbutanoyl)dihydrolipoyllysine => 3-Methylbutanoyl-CoA + Enzyme N6-(dihydrolipoyl)lysine. 3-Methylbutanoyl-CoA + Enzyme N6-(dihydrolipoyl)lysine <=> CoA + [Dihydrolipoyllysine-residue (2-methylpropanoyl)transferase] S-(3-methylbutanoyl)dihydrolipoyllysine (R04097, EC 2.3.1.168). Catalysed by 2-oxoisovalerate dehydrogenase E2 component (dihydrolipoyl transacylase): SLIV_19130, SLIV_19205.
Step 4: Enzyme N6-(dihydrolipoyl)lysine => Enzyme N6-(lipoyl)lysine. Enzyme N6-(dihydrolipoyl)lysine + NAD+ <=> Enzyme N6-(lipoyl)lysine + NADH + H+ (R07618, EC 1.8.1.4). Catalysed by dihydrolipoyl dehydrogenase: SLIV_26810.
Step 5: From the product of step 3: 3-Methylbutanoyl-CoA => 3-Methylcrotonyl-CoA. 3-Methylbutanoyl-CoA + FAD <=> 3-Methylcrotonyl-CoA + FADH2 (R04095, EC 1.3.8.7). Catalysed by acyl-CoA dehydrogenase: SLIV_08695, SLIV_29290.
Step 6: 3-Methylcrotonyl-CoA => 3-Methylglutaconyl-CoA. ATP + 3-Methylcrotonyl-CoA + HCO3- <=> ADP + Orthophosphate + 3-Methylglutaconyl-CoA (R04138, EC 6.4.1.4). Catalysed by 3-methylcrotonyl-CoA carboxylase alpha subunit: accA1 (SLIV_23790); 3-methylcrotonyl-CoA carboxylase beta subunit: mccC2 (SLIV_23795).
Step 7: 3-Methylglutaconyl-CoA <=> (S)-3-Hydroxy-3-methylglutaryl-CoA. Reaction R02085. No gene is listed for this step.
Step 8: (S)-3-Hydroxy-3-methylglutaryl-CoA => Acetoacetate. (S)-3-Hydroxy-3-methylglutaryl-CoA <=> Acetyl-CoA + Acetoacetate (R01360, EC 4.1.3.4). Catalysed by hydroxymethylglutaryl-CoA lyase: SLIV_23785.

Further reactions:
Propanoyl-CoA => (S)-Methylmalonyl-CoA. ATP + Propanoyl-CoA + HCO3- <=> ADP + Orthophosphate + (S)-Methylmalonyl-CoA (R01859, EC 6.4.1.3). Catalysed by acetyl-CoA/propionyl-CoA/long-chain acyl-CoA carboxylase, biotin carboxylase, biotin carboxyl carrier protein: bccA1 (SLIV_06790), bccA2 (SLIV_13770); propionyl-CoA/long-chain acyl-CoA carboxylase carboxyl transferase subunit: pccB2 (SLIV_13745).
(S)-Methylmalonyl-CoA <=> (R)-Methylmalonyl-CoA. (R)-Methylmalonyl-CoA <=> (S)-Methylmalonyl-CoA (R02765, EC 5.1.99.1). Catalysed by methylmalonyl-CoA/ethylmalonyl-CoA epimerase: SLIV_11505.
(R)-Methylmalonyl-CoA <=> Succinyl-CoA (R00833, EC 5.4.99.2). Catalysed by methylmalonyl-CoA mutase, N-terminal domain: bhbA (SLIV_14030).
3-Methyl-2-oxobutanoic acid + Thiamin diphosphate => 2-Methyl-1-hydroxypropyl-ThPP. 3-Methyl-2-oxobutanoic acid + Thiamin diphosphate <=> 2-Methyl-1-hydroxypropyl-ThPP + CO2 (R07599, EC 1.2.4.4). Catalysed by 2-oxoisovalerate dehydrogenase E1 component subunit alpha: SLIV_19120, SLIV_19195; 2-oxoisovalerate dehydrogenase E1 component subunit beta: bkdB, pdhB.
2-Methyl-1-hydroxypropyl-ThPP + Enzyme N6-(lipoyl)lysine <=> [Dihydrolipoyllysine-residue (2-methylpropanoyl)transferase] S-(2-methylpropanoyl)dihydrolipoyllysine + Thiamin diphosphate (R07600, EC 1.2.4.4). Catalysed by 2-oxoisovalerate dehydrogenase E1 component subunit alpha: SLIV_19120, SLIV_19195; 2-oxoisovalerate dehydrogenase E1 component subunit beta: bkdB, pdhB.
(S)-3-Methyl-2-oxopentanoic acid + Thiamin diphosphate => 2-Methyl-1-hydroxybutyl-ThPP. (S)-3-Methyl-2-oxopentanoic acid + Thiamin diphosphate <=> 2-Methyl-1-hydroxybutyl-ThPP + CO2 (R07603, EC 1.2.4.4). Catalysed by 2-oxoisovalerate dehydrogenase E1 component subunit alpha: SLIV_19120, SLIV_19195; 2-oxoisovalerate dehydrogenase E1 component subunit beta: bkdB, pdhB.
Enzyme N6-(lipoyl)lysine + 2-Methyl-1-hydroxybutyl-ThPP => [Dihydrolipoyllysine-residue (2-methylpropanoyl)transferase] S-(2-methylbutanoyl)dihydrolipoyllysine + Thiamin diphosphate. 2-Methyl-1-hydroxybutyl-ThPP + Enzyme N6-(lipoyl)lysine <=> [Dihydrolipoyllysine-residue (2-methylpropanoyl)transferase] S-(2-methylbutanoyl)dihydrolipoyllysine + Thiamin diphosphate (R07604, EC 1.2.4.4). Catalysed by 2-oxoisovalerate dehydrogenase E1 component subunit alpha: SLIV_19120, SLIV_19195; 2-oxoisovalerate dehydrogenase E1 component subunit beta: bkdB, pdhB.
[Dihydrolipoyllysine-residue (2-methylpropanoyl)transferase] S-(2-methylbutanoyl)dihydrolipoyllysine => (S)-2-Methylbutanoyl-CoA + Enzyme N6-(dihydrolipoyl)lysine. (S)-2-Methylbutanoyl-CoA + Enzyme N6-(dihydrolipoyl)lysine <=> CoA + [Dihydrolipoyllysine-residue (2-methylpropanoyl)transferase] S-(2-methylbutanoyl)dihydrolipoyllysine (R03174, EC 2.3.1.168). Catalysed by 2-oxoisovalerate dehydrogenase E2 component (dihydrolipoyl transacylase): SLIV_19130, SLIV_19205.
(S)-2-Methylbutanoyl-CoA => 2-Methylbut-2-enoyl-CoA. (S)-2-Methylbutanoyl-CoA + Acceptor <=> 2-Methylbut-2-enoyl-CoA + Reduced acceptor (R03172, EC 1.3.8.5, 1.3.8.7). Catalysed by acyl-CoA dehydrogenase: SLIV_08695, SLIV_29290; short-chain 2-methylacyl-CoA dehydrogenase: SLIV_23780.
2-Methylbut-2-enoyl-CoA => (2S,3S)-3-Hydroxy-2-methylbutanoyl-CoA. (2S,3S)-3-Hydroxy-2-methylbutanoyl-CoA <=> 2-Methylbut-2-enoyl-CoA + H2O (R04204, EC 4.2.1.17). Catalysed by enoyl-CoA hydratase: SLIV_11210; 3-hydroxyacyl-CoA dehydrogenase / enoyl-CoA hydratase / 3-hydroxybutyryl-CoA epimerase: SLIV_04575, SLIV_04850.
(2S,3S)-3-Hydroxy-2-methylbutanoyl-CoA <=> 2-Methylacetoacetyl-CoA. (2S,3S)-3-Hydroxy-2-methylbutanoyl-CoA + NAD+ <=> 2-Methylacetoacetyl-CoA + NADH + H+ (R04203, EC 1.1.1.35). Catalysed by 3-hydroxyacyl-CoA dehydrogenase / enoyl-CoA hydratase / 3-hydroxybutyryl-CoA epimerase: SLIV_04575, SLIV_04850.
2-Methylacetoacetyl-CoA => Propanoyl-CoA + Acetyl-CoA. Propanoyl-CoA + Acetyl-CoA <=> CoA + 2-Methylacetoacetyl-CoA (R00927, EC 2.3.1.16). Catalysed by acetyl-CoA acyltransferase: SLIV_08010, fadA (SLIV_31170).
Acetyl-CoA <=> Acetoacetyl-CoA. 2 Acetyl-CoA <=> CoA + Acetoacetyl-CoA (R00238, EC 2.3.1.16, 2.3.1.9). Catalysed by acetyl-CoA C-acetyltransferase: SLIV_04580, SLIV_04855, SLIV_11500, SLIV_15765, paaJ (SLIV_22300); acetyl-CoA acyltransferase: SLIV_08010, fadA.
[Dihydrolipoyllysine-residue (2-methylpropanoyl)transferase] S-(2-methylpropanoyl)dihydrolipoyllysine => 2-Methylpropanoyl-CoA + Enzyme N6-(dihydrolipoyl)lysine. 2-Methylpropanoyl-CoA + Enzyme N6-(dihydrolipoyl)lysine <=> CoA + [Dihydrolipoyllysine-residue (2-methylpropanoyl)transferase] S-(2-methylpropanoyl)dihydrolipoyllysine (R02662, EC 2.3.1.168). Catalysed by 2-oxoisovalerate dehydrogenase E2 component (dihydrolipoyl transacylase): SLIV_19130, SLIV_19205.
2-Methylpropanoyl-CoA => 2-Methylprop-2-enoyl-CoA. 2-Methylpropanoyl-CoA + Acceptor <=> 2-Methylprop-2-enoyl-CoA + Reduced acceptor (R02661, EC 1.3.8.5, 1.3.8.7). Catalysed by acyl-CoA dehydrogenase: SLIV_08695, SLIV_29290; short-chain 2-methylacyl-CoA dehydrogenase: SLIV_23780.
2-Methylprop-2-enoyl-CoA => (S)-3-Hydroxyisobutyryl-CoA. 2-Methylprop-2-enoyl-CoA + H2O <=> (S)-3-Hydroxyisobutyryl-CoA (R04224, EC 4.2.1.17). Catalysed by enoyl-CoA hydratase: SLIV_11210; 3-hydroxyacyl-CoA dehydrogenase / enoyl-CoA hydratase / 3-hydroxybutyryl-CoA epimerase: SLIV_04575, SLIV_04850.
(S)-3-Hydroxyisobutyrate <=> (S)-Methylmalonate semialdehyde. (S)-3-Hydroxyisobutyrate + NAD+ <=> (S)-Methylmalonate semialdehyde + NADH + H+ (R05066, EC 1.1.1.31). Catalysed by 3-hydroxyisobutyrate dehydrogenase: SLIV_33395.
(S)-Methylmalonate semialdehyde => Methylmalonate. (S)-Methylmalonate semialdehyde + NAD+ + H2O <=> Methylmalonate + NADH + H+ (R03869, EC 1.2.1.3). Catalysed by aldehyde dehydrogenase (NAD+): SLIV_03580, SLIV_13810, SLIV_20670, SLIV_29210.
Methylmalonate => (R)-Methylmalonyl-CoA. Methylmalonate + CoA + ATP <=> (R)-Methylmalonyl-CoA + AMP + Diphosphate (R03383, EC 6.2.1.-). Catalysed by malonyl-CoA/methylmalonyl-CoA synthetase: SLIV_25480.
3-Methylcrotonyl-CoA <=> 3-Hydroxyisovaleryl-CoA. 3-Hydroxyisovaleryl-CoA <=> 3-Methylcrotonyl-CoA + H2O (R04137, EC 4.2.1.17). Catalysed by enoyl-CoA hydratase: SLIV_11210; 3-hydroxyacyl-CoA dehydrogenase / enoyl-CoA hydratase / 3-hydroxybutyryl-CoA epimerase: SLIV_04575, SLIV_04850.
Acetoacetate <=> Acetoacetyl-CoA. Succinyl-CoA + Acetoacetate <=> Succinate + Acetoacetyl-CoA (R00410, EC 2.8.3.5). Catalysed by 3-oxoacid CoA-transferase subunit A: scoA (SLIV_04990); 3-oxoacid CoA-transferase subunit B: scoB (SLIV_04995).
Acetoacetate => Acetoacetyl-CoA. ATP + Acetoacetate + CoA <=> AMP + Diphosphate + Acetoacetyl-CoA (R01357, EC 6.2.1.16). Catalysed by acetoacetyl-CoA synthetase: acsA1 (SLIV_30795).
L-Valine <=> 3-Methyl-2-oxobutanoic acid. L-Valine + 2-Oxoglutarate <=> 3-Methyl-2-oxobutanoic acid + L-Glutamate (R01214, EC 2.6.1.42). Catalysed by branched-chain amino acid aminotransferase: ilvE, SLIV_30020.
L-Valine <=> 3-Methyl-2-oxobutanoic acid. L-Valine + H2O + NAD+ <=> 3-Methyl-2-oxobutanoic acid + Ammonia + NADH + H+ (R01434, EC 1.4.1.23). Catalysed by valine dehydrogenase (NAD+): vdh (SLIV_17980).
2-Methyl-3-oxopropanoate => Propanoyl-CoA. 2-Methyl-3-oxopropanoate + CoA + NAD+ <=> Propanoyl-CoA + CO2 + NADH + H+ (R00922, EC 1.2.1.27). Catalysed by malonate-semialdehyde dehydrogenase (acetylating) / methylmalonate-semialdehyde dehydrogenase: iolA2 (SLIV_24040).
L-Isoleucine <=> (S)-3-Methyl-2-oxopentanoic acid. L-Isoleucine + 2-Oxoglutarate <=> (S)-3-Methyl-2-oxopentanoic acid + L-Glutamate (R02199, EC 2.6.1.42). Catalysed by branched-chain amino acid aminotransferase: ilvE, SLIV_30020.
L-3-Aminoisobutanoate <=> (S)-Methylmalonate semialdehyde. L-3-Aminoisobutanoate + 2-Oxoglutarate <=> (S)-Methylmalonate semialdehyde + L-Glutamate (R04188, EC 2.6.1.22). Catalysed by 4-aminobutyrate aminotransferase / (S)-3-amino-2-methylpropionate transaminase / 5-aminovalerate transaminase: gabT (SLIV_10245).
